Pathway: Taurine and hypotaurine metabolism - Thomasclavelia ramosa
KEGG pathway erm00430
Organism: Thomasclavelia ramosa (Prokaryotes > Bacteria > other Bacillota > Thomasclavelia)
Projected from a reference pathway through KEGG orthologs, so not all of it need apply to this organism.
Class: Metabolism > Metabolism of other amino acids

## Phosphate acetyltransferase-acetate kinase pathway, acetyl-CoA => acetate (module M00579, complete in this genome)
1) Acetyl-CoA <=> Acetyl phosphate. Acetyl-CoA + Orthophosphate <=> CoA + Acetyl phosphate (R00230, EC 2.3.1.8). Catalysed by putative phosphotransacetylase: pduL (EYR00_13725).
2) Acetyl phosphate <=> Acetate. ATP + Acetate <=> ADP + Acetyl phosphate (R00315, EC 2.7.2.1). Catalysed by acetate kinase: EYR00_05915, EYR00_07230.

## Further reactions
- L-Alanine <=> Pyruvate. L-Alanine + NAD+ + H2O <=> Pyruvate + Ammonia + NADH + H+ (R00396, EC 1.4.1.1). Catalysed by alanine dehydrogenase: ald (EYR00_09320).

## Modules complete in this genome
- Phosphate acetyltransferase-acetate kinase pathway, acetyl-CoA => acetate (M00579)
